A KEGG organism pathway
Organism: Gluconobacter japonicus (Prokaryotes > Bacteria > Alphaproteobacteria > Gluconobacter)
Genes are placed on KEGG's reference pathway by orthology. The organism may not use every step.
Only part of this genome's gene assignments is listed here.

[Genes]
  ptsP (ACQW08_13760): phosphoenolpyruvate-protein phosphotransferase (PTS system enzyme I) [K08483; EC 2.7.3.9]

The pathway described above: Phosphotransferase system (PTS) - Gluconobacter japonicus
KEGG pathway gjo02060
Class: Environmental Information Processing > Membrane transport
